Sec pathway in Intrasporangium calvum DSM 43043

Genome GCF_000184685.1 (Actinomycetota); 6 of 9 orthologous groups present.

- SecA, Preprotein translocase subunit SecA (COG0653): INTCA_RS12680 (WP_013493321.1, 943 aa)
- SecE, Preprotein translocase subunit SecE (COG0690): INTCA_RS14085 (WP_013493602.1, 89 aa)
- SecY, Preprotein translocase subunit SecY (COG0201): INTCA_RS13825 (WP_013493550.1, 440 aa)
- Srp, Signal recognition particle GTPase Srp/Ffh (COG0541): INTCA_RS11640 (WP_013493120.1, 540 aa)
- FtsY, Signal recognition particle GTPase FtsY (COG0552): INTCA_RS11660 (WP_041307620.1, 396 aa)
- YidC, Membrane protein insertase Oxa1/YidC/SpoIIIJ (COG0706): INTCA_RS18370 (WP_013494429.1, 373 aa)
Not found in this genome: SecB (COG1952), SecG (COG1314), Oxa1 (COG1422)
